TCA cycle in Brevibacillus massiliensis
Subsystem of EMBL GEMs Brevibacillus massiliensis, a genome-scale metabolic model of Brevibacillus massiliensis. It holds 5 reactions and 9 genes.
The model file names no subsystems; reactions are grouped by the subsystem or pathway that their identifiers have in BiGG, VMH, KEGG or MetaCyc, so a group may be only a fragment of its pathway.

- Fumarate + Menaquinol 6 → Succinate + Menaquinone 6 in the cytosol. FRD5 (EC 1.3.99.1), encoded by WP_019122848.1 and WP_019122849.1 and WP_081590256.1.
- 2-Oxoglutarate + CoA + H+ + Oxidized ferredoxin → CO2 + Succinyl-CoA + Reduced ferredoxin in the cytosol. 2-oxoglutarate synthase (rev) (EC 1.2.7.3), encoded by WP_019119199.1 and WP_019119200.1.
- ATP + Bicarbonate + Pyruvate → ADP + H+ + Oxaloacetate + Phosphate in the cytosol. Pyruvate carboxylase (EC 6.4.1.1), encoded by WP_019120720.1 or WP_019123482.1 or (WP_019120720.1 and WP_019120721.1).
- NAD+ + Dihydrolipoamide → H+ + NADH + Lipoamide in the cytosol. Pyruvate dehydrogenase (dihydrolipoamide dehydrogenase) reversible (EC 1.8.1.4), encoded by WP_019119244.1.
- 2-Oxoglutarate + H+ + Lipoamide ⇌ CO2 + S Succinyldihydrolipoamide in the cytosol. Oxoglutarate dehydrogenase (lipoamide) (EC 1.2.4.2), no gene assigned.